One subsystem of Chlorella Ohadii GEM (fayazsoleymani/c_ohadii_GEM), a genome-scale metabolic model of Chlorella ohadii: 5 reactions and 4 genes.

1. phosphoribosylaminoimidazolecarboxamide formyltransferase;aminoimidazole carboxamide ribonucleotide formyltransferase;AICAR transformylase, EC 2.1.2.3
   5-amino-1-(5-phospho-D-ribosyl)imidazole-4-carboxamide + FORMYL-THF-GLU-N -> 5-formamido-1-(5-phospho-D-ribosyl)-imidazole-4-carboxamide + THF-GLU-N  (mitochondrion)
   Genes: KAI7839570.1

2. inosine monophosphate cyclohydrolase;IMP cyclohydrolase, EC 3.5.4.10
   5-formamido-1-(5-phospho-D-ribosyl)-imidazole-4-carboxamide -> H2O + IMP  (mitochondrion)
   Genes: KAI7839570.1

3. 5'-phosphoribosyl-4-(N-succinocarboxamide)-5-aminoimidazole lyase;SAICAR lyase;adenylosuccinate lyase, EC 4.3.2.2
   5'-phosphoribosyl-4-(N-succinocarboxamide)-5-aminoimidazole -> 5-amino-1-(5-phospho-D-ribosyl)imidazole-4-carboxamide + fumarate  (chloroplast)
   Genes: KAI7842282.1

4. phosphoribosylaminoimidazole-succinocarboxamide synthase;phosphoribosylamidoimidazole-succinocarboxamide synthetase, EC 6.3.2.6
   L-aspartate + 5-amino-1-(5-phospho-D-ribosyl)imidazole-4-carboxylate + ATP -> phosphate + H+ + ADP + 5'-phosphoribosyl-4-(N-succinocarboxamide)-5-aminoimidazole  (cytoplasm)
   Genes: KAI7837262.1

5. phosphoribosylaminoimidazole carboxylase, EC 4.1.1.21
   5-amino-1-(5-phospho-beta-D-ribosyl)imidazole + CO2 -> 2 H+ + 5-amino-1-(5-phospho-D-ribosyl)imidazole-4-carboxylate  (extracellular)
   Genes: KAI7840235.1

Subsystem: inosine-5'-phosphate biosynthesis II